Protein biosynthesis > ribosome biogenesis > small ribosomal subunit (SSU) > SSU proteome > component RPS20
Oryza brachyantha, MapMan bin assignment (PLAZA 5.0)

Identifier: 17.1.3.1.22
Parent bin: Protein biosynthesis > ribosome biogenesis > small ribosomal subunit (SSU) > SSU proteome

Genes assigned to this bin (3):
- LOC102718745 (40S ribosomal protein S20)
- LOC102720866 (40S ribosomal protein S20-1-like)
- LOC102704088 (40S ribosomal protein S20-1-like)
